Organism: Cupriavidus pauculus. Proteins placed by automatic annotation (unreviewed entries).

Sub-pathway: L-alanine and anthranilate from L-kynurenine
Step 1 of 1: kynureninase (EC 3.7.1.3). Genes: kynU (CYJ10_08065, A0A2N5CHC9)
  L-kynurenine + H2O = anthranilate + L-alanine + H(+) [RHEA:16813]
  3-hydroxy-L-kynurenine + H2O = 3-hydroxyanthranilate + L-alanine + H(+) [RHEA:25143]
Step 1 of 1: kynureninase (EC 3.7.1.3). Genes: kynU (EHF44_09635, A0A3G8GZU4), kynU (FOB72_10945, A0A5P2H4A3)
  3-hydroxy-L-kynurenine + H2O = 3-hydroxyanthranilate + L-alanine + H(+) [RHEA:25143]
  L-kynurenine + H2O = anthranilate + L-alanine + H(+) [RHEA:16813]

Pathway: L-kynurenine degradation (amino-acid degradation) in Cupriavidus pauculus.
